One subsystem of EMBL GEMs Commensalibacter intestini A911, a genome-scale metabolic model of Commensalibacter intestini A911: 3 reactions and 1 gene.
The model file names no subsystems; reactions are grouped by the subsystem or pathway that their identifiers have in BiGG, VMH, KEGG or MetaCyc, so a group may be only a fragment of its pathway.

reaction | equation | compartment | EC | gene rule | PMID
Benzoylsuccinyl-CoA thiolase | Coenzyme A + 4 H+ + O-Succinylbenzoyl-CoA <=> Succinyl-CoA + Benzoyl-CoA | cytosol | - | - | -
Succinyl:benzoate CoA transferase | 4 H+ + Succinyl-CoA + Benzoate <=> Succinate + Benzoyl-CoA | cytosol | - | WP_008854269.1 | -
Succinyl:4-hydroxybenzoate CoA transferase | 4-Hydroxybenzoate + Succinyl-CoA <=> Succinate + 4 hydroxybenoyl CoA | cytosol | - | WP_008854269.1 | -

Subsystem: Aromatic Compound degradation